EMBL GEMs Porphyromonas levii DSM 23370: Glycolysis / Gluconeogenesis
Organism: Porphyromonas levii DSM 23370
15 reactions and 19 genes.
The model file names no subsystems; reactions are grouped by the subsystem or pathway that their identifiers have in BiGG, VMH, KEGG or MetaCyc, so a group may be only a fragment of its pathway.

reaction | equation | compartment | EC | gene rule | PMID
ENO: Enolase | D-Glycerate 2-phosphate ⇌ H2O + Phosphoenolpyruvate | cytosol | 4.2.1.11 | eno | -
PYK: Pyruvate kinase | ADP + H+ + Phosphoenolpyruvate → ATP + Pyruvate | cytosol | 2.7.1.40 | fabF or WP_026215649.1 | -
GCCc: Glycine-cleavage complex | NAD+ + Dihydrolipolprotein → H+ + NADH + Lipoylprotein | cytosol | 1.8.1.4 | WP_018358065.1 | -
HEX1: Hexokinase (D-glucose:ATP) | ATP + D-Glucose → ADP + D-Glucose 6-phosphate + H+ | cytosol | 2.7.1.2 | IX315_RS03870 | -
PGI: Glucose-6-phosphate isomerase | D-Glucose 6-phosphate ⇌ D-Fructose 6-phosphate | cytosol | 5.3.1.9 | WP_018359363.1 | -
PFK: Phosphofructokinase | ATP + D-Fructose 6-phosphate → ADP + D-Fructose 1,6-bisphosphate + H+ | cytosol | 2.7.1.11 | WP_018358391.1 or WP_018358463.1 | -
FBA: Fructose-bisphosphate aldolase | D-Fructose 1,6-bisphosphate ⇌ Dihydroxyacetone phosphate + Glyceraldehyde 3-phosphate | cytosol | 4.1.2.13 | WP_018358640.1 | -
TPI: Triose-phosphate isomerase | Dihydroxyacetone phosphate ⇌ Glyceraldehyde 3-phosphate | cytosol | 5.3.1.1 | WP_018357580.1 or WP_018359145.1 | -
GAPD: Glyceraldehyde-3-phosphate dehydrogenase | Glyceraldehyde 3-phosphate + NAD+ + Phosphate ⇌ 3-Phospho-D-glyceroyl phosphate + H+ + NADH | cytosol | 1.2.1.59 | gap | -
PGK: Phosphoglycerate kinase | 3-Phospho-D-glycerate + ATP ⇌ 3-Phospho-D-glyceroyl phosphate + ADP | cytosol | 2.7.2.3 | WP_018359145.1 | -
PFK_ppi: Phosphofructokinase (ppi-dependent | D-Fructose 6-phosphate + Diphosphate → D-Fructose 1,6-bisphosphate + H+ + Phosphate | cytosol | 2.7.1.90 | IX315_RS02245 | -
PGM: Phosphoglycerate mutase | D-Glycerate 2-phosphate ⇌ 3-Phospho-D-glycerate | cytosol | 5.4.2.12 | gpmA or WP_018358095.1 | -
GLCP: Glycogen phosphorylase | Glycogen + Phosphate → D-Glucose 1-phosphate | cytosol | - | IX315_RS05345 or WP_026215797.1 | -
GLGC: Glucose-1-phosphate adenylyltransferase | ATP + D-Glucose 1-phosphate + H+ → ADPglucose + Diphosphate | cytosol | 2.7.7.27 | - | -
GLCS1: Glycogen synthase (ADPGlc) | ADPglucose → ADP + Glycogen + H+ | cytosol | 2.4.1.21 | WP_018357328.1 or WP_018358278.1 | -

Genes: eno, WP_018358640.1, gap, WP_018358065.1, IX315_RS05345, WP_026215797.1, WP_018357328.1, WP_018358278.1, IX315_RS03870, WP_018358391.1, WP_018358463.1, IX315_RS02245, WP_018359363.1, WP_018359145.1, gpmA, WP_018358095.1, fabF, WP_026215649.1, WP_018357580.1